Endocytosis - Cyprinodon tularosa (White Sands pupfish)
KEGG pathway ctul04144
Organism: Cyprinodon tularosa (White Sands pupfish) (Eukaryotes > Animals > Fishes > other Teleostei)
Genes are placed on KEGG's reference pathway by orthology. The organism may not use every step.
Class: Cellular Processes > Transport and catabolism

Interactions and regulation (reference wiring, genes placed by orthology):
Key: -> activation, -| inhibition, => induced expression, =| repressed expression, --- binding, -+- dissociation, ..> indirect effect, -/- lost interaction, ... state change.
tgfbr1b/119778004 [TGFBR2]/119790175 [TGFBR2] phosphorylates smad2 group (smad2, smad3b, smad3a, 119775604 [SMAD2])
the complex of sh3kbp1 + sh3gl1b group (sh3gl1b, sh3gl2a, sh3glb1a, sh3glb2a, 119773588 [SH3GL], 119798705 [SH3GL], 119793516 [SH3GLB1], 119776232 [SH3GLB2]) + cbl/cblc --- egfra group (egfra, pdgfra, fgfr2, fgfr3, fgfr4, 119787990 [EGFR], si:ch211-167j9.5, 119772423 [IGF1R], 119797368 [IGF1R])
the complex of epn3b group (epn3b, epn1, epn2, epn3a, 119795051 [EPN]) + eps15 group (eps15, 119777826 [EPS15], 119778227 [EPS15], 119785208 [EPS15]) --- egfra group
the complex of clta group (clta, cltb, cltcl1, 119783997 [CLTC], 119794491 [CLTC]) + ap2a1 group (ap2a1, ap2b1, ap2s1, 119773720 [AP2A], 119773959 [AP2M1]) --- ehd2b/119775245 [EHD2]
cbl group (cbl, cblc, nedd4a, nedd4l, mdm2, traf6, rnf41, itcha, smurf1, 119796395 [ITCH], 119796398 [ITCH], 119784453 [SMURF], 119797279 [SMURF], 119771491 [WWP1], 119787934 [WWP1]) ubiquitinates egfra group
the complex of ldlrap1b group (ldlrap1b, ldlrap1a, si:dkey-19b23.8, si:dkey-71h2.2) + dab2 --- ldlra/ldlrb
The complex of grk7b group (grk7b, grk7a, grk1a, grk3, grk5l, grk6, grk4, 119786381 [GRK1_7], 119790902 [GRK4_5_6]) + arrb1/119793460 [ARRB] phosphorylates 119777116 [CCR5]/119782122 [CXCR2]/119797338 [CXCR4]
rhoab group (rhoab, 119773306 [RHOA], 119780031 [RHOA], 119784342 [RHOA], 119785013 [RHOA], 119799189 [RHOA]) --- 119771442 [IL2RB]
src/119788640 [SRC] phosphorylates cav1 group (cav1, cav4a, cav2, cav3, 119779964 [CAV2])
ehd3 --- 119774087 [RBSN]
119774087 [RBSN] --- rab4a; ehd1a
rab4a --- rufy1/rufy2
ehd1a --- rab11fip5a group (rab11fip5a, rab11fip1a, rab11fip5b, 119771276 [RAB11FIP1_2_5])
rab11fip5a group --- rab11al group (rab11al, rab11a, 119774074 [RAB11B], 119790050 [RAB11B])
vps45 --- 119774087 [RBSN]
chmp5a/chmp5b --- vps4a/vps4b/119772210 [VPS4]
vps4a/vps4b/119772210 [VPS4] --- vta1
chmp7 --- chmp4ba/chmp4c/119789253 [CHMP4A_B]
chmp4ba/chmp4c/119789253 [CHMP4A_B] --- pdcd6ip
chmp1a/chmp1b --- the complex of vps4a/vps4b/119772210 [VPS4] + vta1; chmp2a/chmp2ba
hgs --- stam2
mvb12ba/mvb12bb/mvb12a --- pdcd6ip

Genes:
119773711: phosphatidylinositol 4-phosphate 5-kinase type-1 gamma-like isoform X1 [K00889; EC 2.7.1.68]
pip5k1bb (119773818): phosphatidylinositol 4-phosphate 5-kinase type-1 beta [K00889; EC 2.7.1.68]
119779624: phosphatidylinositol 4-phosphate 5-kinase type-1 alpha-like isoform X1 [K00889; EC 2.7.1.68]
pip5k1ba (119785156): phosphatidylinositol-4-phosphate 5-kinase, type I, beta a isoform X1 [K00889; EC 2.7.1.68]
119786710: phosphatidylinositol 4-phosphate 5-kinase type-1 alpha-like isoform X1 [K00889; EC 2.7.1.68]
pip5k1ca (119790029): phosphatidylinositol 4-phosphate 5-kinase type-1 gamma isoform X1 [K00889; EC 2.7.1.68]
grk7b (119771834): rhodopsin kinase grk7-b [K00909; EC 2.7.11.14]
grk7a (119777003): rhodopsin kinase grk7a [K00909; EC 2.7.11.14]
grk1a (119782679): rhodopsin kinase GRK1 [K00909; EC 2.7.11.14]
119786381: rhodopsin kinase GRK1-like [K00909; EC 2.7.11.14]
grk3 (119795954): beta-adrenergic receptor kinase 2 [K00910; EC 2.7.11.15]
pld1a (119788173): phospholipase D1a [K01115; EC 3.1.4.4]
pld2 (119789581): phospholipase D2 [K01115; EC 3.1.4.4]
pld1b (119796062): phospholipase D1 [K01115; EC 3.1.4.4]
dnm3b (119772332): dynamin-3 [K01528; EC 3.6.5.5]
119782285: dynamin-1-like [K01528; EC 3.6.5.5]
dnm1a (119794574): dynamin-1a isoform X1 [K01528; EC 3.6.5.5]
dnm3a (119797718): dynamin 3a isoform X1 [K01528; EC 3.6.5.5]
119776860: GTPase HRas [K02833]
traf6 (119773575): TNF receptor-associated factor 6 [K03175; EC 2.3.2.27]
hsc70 (119775534): heat shock cognate 71 kDa protein [K03283]
hspa8 (119777618): heat shock cognate 71 kDa protein [K03283]
119778474: heat shock 70 kDa protein 1-like [K03283]
hspa1b (119782209): LOW QUALITY PROTEIN: heat shock 70 kDa protein 1B [K03283]
hspa8b (119795401): heat shock protein family A (Hsp70) member 8b [K03283]
119795932: heat shock 70 kDa protein 1 [K03283]
119795933: heat shock 70 kDa protein 1-like [K03283]
119777116: C-C chemokine receptor type 5 [K04180]
119797338: C-X-C chemokine receptor type 4-like [K04189]
119787130: partitioning defective 3 homolog isoform X1 [K04237]
119787944: partitioning defective 3 homolog isoform X1 [K04237]
119787990: melanoma receptor tyrosine-protein kinase-like isoform X1 [K04361; EC 2.7.10.1]
egfra (119794178): epidermal growth factor receptor isoform X1 [K04361; EC 2.7.10.1]
pdgfra (119780613): platelet-derived growth factor receptor alpha [K04363; EC 2.7.10.1]
119778004: TGF-beta receptor type-2-like [K04388; EC 2.7.11.30]
119790175: TGF-beta receptor type-2-like [K04388; EC 2.7.11.30]
cdc42 (119779872): cell division control protein 42 homolog isoform X1 [K04393]
119782007: cell division control protein 42 homolog isoform X1 [K04393]
119783131: cell division control protein 42 homolog [K04393]
119783132: cell division control protein 42 homolog isoform X1 [K04393]
119795001: cell division control protein 42 homolog [K04393]
119793460: arrestin red cell isoform X1 [K04439]
arrb1 (119798229): beta-arrestin-1 [K04439]
smad2 (119772029): mothers against decapentaplegic homolog 2 [K04500]
119775604: mothers against decapentaplegic homolog 2 [K04500]
119773306: rho-related GTP-binding protein RhoC-like isoform X1 [K04513]
119780031: transforming protein RhoA [K04513]
119784342: rho-related GTP-binding protein RhoA-C-like [K04513]
119785013: rho-related GTP-binding protein RhoA-D [K04513]
rhoab (119789088): rho-related GTP-binding protein RhoA-B [K04513]
119799189: rho-related GTP-binding protein RhoA-C [K04513]
clta (119787131): clathrin light chain A isoform X1 [K04644]
cltb (119783218): clathrin light chain B isoform X1 [K04645]
cltcl1 (119778146): clathrin heavy chain 1 isoform X1 [K04646]
119783997: clathrin heavy chain 1 isoform X1 [K04646]
119794491: clathrin heavy chain 1-like isoform X1 [K04646]
tgfbr1b (119794244): TGF-beta receptor type-1b [K04674; EC 2.7.11.30]
smurf1 (119771389): E3 ubiquitin-protein ligase SMURF1 isoform X1 [K04678; EC 2.3.2.26]
119784453: E3 ubiquitin-protein ligase SMURF2-like isoform X1 [K04678; EC 2.3.2.26]
119797279: E3 ubiquitin-protein ligase SMURF2 isoform X1 [K04678; EC 2.3.2.26]
zfyve9b (119772952): zinc finger FYVE domain-containing protein 9 [K04679]
zfyve9a (119787885): zinc finger FYVE domain-containing protein 9 isoform X1 [K04679]
zfyve16 (119789073): zinc finger FYVE domain-containing protein 16 [K04679]
stam2 (119778486): signal transducing adapter molecule 2 [K04705]
cbl (119782816): E3 ubiquitin-protein ligase CBL [K04707; EC 2.3.2.27]
119782122: C-X-C chemokine receptor type 2-like [K05050]
119771442: interleukin-2 receptor subunit beta-like [K05069]
119772423: insulin-like growth factor 1 receptor [K05087; EC 2.7.10.1]
119797368: insulin-like growth factor 1 receptor [K05087; EC 2.7.10.1]
fgfr2 (119789685): fibroblast growth factor receptor 2 isoform X1 [K05093; EC 2.7.10.1]
si:ch211-167j9.5 (119796193): tyrosine kinase receptor Cad96Ca [K05093; EC 2.7.10.1]
fgfr3 (119796224): fibroblast growth factor receptor 3 isoform X1 [K05094; EC 2.7.10.1]
fgfr4 (119786892): fibroblast growth factor receptor 4 [K05095; EC 2.7.10.1]
119796395: E3 ubiquitin-protein ligase Itchy-like [K05632; EC 2.3.2.26]
119796398: E3 ubiquitin-protein ligase Itchy-like [K05632; EC 2.3.2.26]
itcha (119797363): itchy E3 ubiquitin protein ligase a isoform X1 [K05632; EC 2.3.2.26]
119771491: NEDD4-like E3 ubiquitin-protein ligase WWP1 [K05633; EC 2.3.2.26]
119787934: NEDD4-like E3 ubiquitin-protein ligase WWP1 [K05633; EC 2.3.2.26]
src (119777224): proto-oncogene tyrosine-protein kinase Src isoform X1 [K05704; EC 2.7.10.2]
119788640: proto-oncogene tyrosine-protein kinase Src isoform X1 [K05704; EC 2.7.10.2]
git1 (119775401): ARF GTPase-activating protein GIT1 [K05737]
arpc5b (119787737): actin-related protein 2/3 complex subunit 5b [K05754]
119794166: actin-related protein 2/3 complex subunit 5-C-like [K05754]
arpc4 (119776654): actin-related protein 2/3 complex subunit 4 [K05755]
arpc4l (119790031): actin related protein 2/3 complex, subunit 4, like [K05755]
arpc3 (119792623): actin-related protein 2/3 complex subunit 3 [K05756]
arpc1b (119783672): actin-related protein 2/3 complex subunit 1B [K05757]
arpc1a (119783675): actin-related protein 2/3 complex subunit 1A [K05757]
zgc:86896 (119798055): actin-related protein 2/3 complex subunit 1A-A [K05757]
arpc2 (119792332): actin-related protein 2/3 complex subunit 2 [K05758]
prkci (119787878): protein kinase C iota type [K06069; EC 2.7.11.13]
pard6a (119776446): partitioning defective protein 6 [K06093]
pard6b (119776749): partitioning defective protein 6 [K06093]
pard6gb (119784838): partitioning defective protein 6 [K06093]
cav1 (119780438): caveolin-1 [K06278]
119771464: transferrin receptor protein 1-like [K06503]
tfr1a (119779296): transferrin receptor 1a [K06503]
119795888: cation-independent mannose-6-phosphate receptor-like [K06564]
mdm2 (119771299): E3 ubiquitin-protein ligase Mdm2 [K06643; EC 2.3.2.27]
119779900: H-2 class I histocompatibility antigen, Q10 alpha chain-like [K06751]
119779901: H-2 class I histocompatibility antigen, Q10 alpha chain-like [K06751]
119794976: major histocompatibility complex class I-related gene protein-like [K06751]
119795006: major histocompatibility complex class I-related gene protein-like isoform X1 [K06751]
119795007: major histocompatibility complex class I-related gene protein-like isoform X1 [K06751]
119795008: major histocompatibility complex class I-related gene protein-like [K06751]
119795009: major histocompatibility complex class I-related gene protein-like [K06751]
119795010: major histocompatibility complex class I-related gene protein-like [K06751]
119795035: major histocompatibility complex class I-related gene protein-like [K06751]
119795037: major histocompatibility complex class I-related gene protein-like isoform X1 [K06751]
119795043: LOW QUALITY PROTEIN: major histocompatibility complex class I-related gene protein-like [K06751]
119795099: major histocompatibility complex class I-related gene protein-like [K06751]
119795100: major histocompatibility complex class I-related gene protein-like [K06751]
119795102: BOLA class I histocompatibility antigen, alpha chain BL3-7-like [K06751]
119795103: major histocompatibility complex class I-related gene protein-like [K06751]
119795105: major histocompatibility complex class I-related gene protein-like [K06751]
119795106: class I histocompatibility antigen, F10 alpha chain-like [K06751]
119795107: major histocompatibility complex class I-related gene protein-like [K06751]
119795108: class I histocompatibility antigen, F10 alpha chain-like [K06751]
119795110: major histocompatibility complex class I-related gene protein-like [K06751]
119795111: H-2 class I histocompatibility antigen, Q9 alpha chain-like [K06751]
119795113: major histocompatibility complex class I-related gene protein-like [K06751]
rab35b (119781494): ras-related protein Rab-35b [K07876]
si:dkey-16l2.16 (119782018): ras-related protein Rab-35 [K07876]
rab4a (119789657): ras-related protein Rab-4A [K07879]
rab5aa (119785928): RAB5A, member RAS oncogene family, a [K07887]
rab5ab (119790066): RAB5A, member RAS oncogene family, b [K07887]
rab5b (119792033): ras-related protein Rab-5B [K07888]
rab5c (119778882): ras-related protein Rab-5C [K07889]
119792209: ras-related protein Rab-5C [K07889]
rab31 (119787203): ras-related protein Rab-31 [K07891]
rab22a (119788664): ras-related protein Rab-22A [K07891]
119776669: ras-related protein rab7-like [K07897; EC 3.6.5.2]
119789672: ras-related protein rab7 [K07897; EC 3.6.5.2]
si:dkey-13a21.4 (119790384): ras-related protein rab7 isoform X1 [K07897; EC 3.6.5.2]
119780868: ras-related protein Rab-8A [K07901]
119785204: ras-related protein Rab-8A [K07901]
rab10 (119778365): ras-related protein Rab-10 [K07903]
rab11al (119776785): RAB11a, member RAS oncogene family, like [K07904]
rab11a (119797694): ras-related protein Rab-11A [K07904]
119774074: ras-related protein Rab-11B [K07905]
119790050: ras-related protein Rab-11B-like [K07905]
arf2b (119775949): ADP-ribosylation factor 2b [K07937]
arf2a (119778856): ADP-ribosylation factor 2a [K07937]
arf1 (119794185): ADP-ribosylation factor 1 [K07937]
arf3b (119776680): ADP-ribosylation factor 3b [K07938]
arf3a (119785029): ADP-ribosylation factor 3a [K07938]
119793026: ADP-ribosylation factor 5-like [K07939]
119793544: ADP-ribosylation factor 4-like isoform X1 [K07939]
119798475: ADP-ribosylation factor 4 [K07939]
arf6a (119772317): ADP-ribosylation factor 6a [K07941]
119787497: ADP-ribosylation factor 6-like [K07941]
grk5l (119784965): G protein-coupled receptor kinase 5 isoform X1 [K08291; EC 2.7.11.16]
grk6 (119790299): G protein-coupled receptor kinase 6 [K08291; EC 2.7.11.16]
119790902: G protein-coupled receptor kinase 5-like isoform X1 [K08291; EC 2.7.11.16]
grk4 (119797993): G protein-coupled receptor kinase 4 isoform X1 [K08291; EC 2.7.11.16]
dnajc6 (119778927): putative tyrosine-protein phosphatase auxilin isoform X1 [K09526]
119780440: F-actin-capping protein subunit alpha-2 [K10364]
capza1b (119784343): F-actin-capping protein subunit alpha-1b [K10364]
capzb (119780048): F-actin-capping protein subunit beta isoform X1 [K10365]
119787129: kinesin-1 heavy chain [K10396; EC 5.6.1.3]
kif5aa (119789221): kinesin family member 5Aa [K10396; EC 5.6.1.3]
kif5ab (119790243): LOW QUALITY PROTEIN: kinesin heavy chain [K10396; EC 5.6.1.3]
119791860: kinesin-1 heavy chain-like isoform X1 [K10396; EC 5.6.1.3]
119794453: kinesin heavy chain-like [K10396; EC 5.6.1.3]
119796546: kinesin heavy chain-like [K10396; EC 5.6.1.3]
nedd4a (119798950): E3 ubiquitin-protein ligase NEDD4a isoform X1 [K10591; EC 2.3.2.26]
119773588: endophilin-A2-like isoform X1 [K11247]
sh3gl1b (119776820): SH3-domain GRB2-like 1b isoform X1 [K11247]
sh3gl2a (119779078): SH3 domain containing GRB2 like 2a, endophilin A1 isoform X1 [K11247]
119798705: endophilin-A1-like [K11247]
119793516: endophilin-B1-like [K11248]
sh3glb1a (119795994): endophilin-B1a [K11248]
119773720: AP-2 complex subunit alpha-2 isoform X1 [K11824]
ap2a1 (119780096): AP-2 complex subunit alpha-1 isoform X1 [K11824]
ap2b1 (119798132): AP-2 complex subunit beta isoform X1 [K11825]
119773959: AP-2 complex subunit mu-A isoform X1 [K11826]
ap2s1 (119792121): AP-2 complex subunit sigma [K11827]
usp8 (119771727): ubiquitin carboxyl-terminal hydrolase 8 [K11839; EC 3.4.19.12]
119775122: STAM-binding protein-like A [K11866; EC 3.4.19.12]
rnf41 (119799490): E3 ubiquitin-protein ligase NRDP1 [K11981; EC 2.3.2.27]
hgs (119794857): hepatocyte growth factor-regulated tyrosine kinase substrate isoform X1 [K12182]
tsg101a (119776883): tumor susceptibility 101a [K12183]
vps28 (119795310): vacuolar protein sorting-associated protein 28 homolog [K12184]
vps37c (119772938): vacuolar protein sorting-associated protein 37C [K12185]
vps37ba (119781501): VPS37B subunit of ESCRT-I a [K12185]
119786820: vacuolar protein sorting-associated protein 37C-like [K12185]
vps37a (119787258): vacuolar protein sorting-associated protein 37A [K12185]
vps37d (119799053): vacuolar protein sorting-associated protein 37D [K12185]
mvb12ba (119773741): multivesicular body subunit 12Ba [K12186]
mvb12bb (119785146): multivesicular body subunit 12Bb isoform X1 [K12186]
mvb12a (119798020): multivesicular body subunit 12A [K12186]
snf8 (119782497): vacuolar-sorting protein SNF8 [K12188]
vps25 (119791109): vacuolar protein-sorting-associated protein 25 [K12189]
vps36 (119775896): vacuolar protein-sorting-associated protein 36 [K12190]
chmp2a (119782476): charged multivesicular body protein 2a [K12191]
chmp2ba (119777504): charged multivesicular body protein 2Ba [K12192]
chmp3 (119771448): charged multivesicular body protein 3 [K12193]
119789253: charged multivesicular body protein 4b [K12194]
chmp4ba (119790936): charged multivesicular body protein 4b [K12194]
119794841: charged multivesicular body protein 6-like [K12195]
chmp6b (119799089): charged multivesicular body protein 6 [K12195]
119772210: vacuolar protein sorting-associated protein 4B-like [K12196]
vps4a (119784729): vacuolar protein sorting-associated protein 4A [K12196]
vps4b (119795702): vacuolar protein sorting-associated protein 4B isoform X1 [K12196]
chmp1a (119789157): charged multivesicular body protein 1a isoform X1 [K12197]
chmp1b (119791172): charged multivesicular body protein 1b [K12197]
chmp5a (119781273): charged multivesicular body protein 5 [K12198]
chmp5b (119791701): charged multivesicular body protein 5 [K12198]
vta1 (119789415): vacuolar protein sorting-associated protein VTA1 homolog [K12199]
pdcd6ip (119785875): programmed cell death 6-interacting protein isoform X1 [K12200]
119775245: EH domain-containing protein 2-like [K12469]
ehd2b (119786517): EH domain-containing protein 2b isoform X1 [K12469]
sh3kbp1 (119771467): SH3 domain-containing kinase-binding protein 1 [K12470]
epn3b (119774403): epsin-3 isoform X1 [K12471]
epn1 (119783163): epsin-1 isoform X1 [K12471]
epn2 (119793530): epsin-2 isoform X1 [K12471]
epn3a (119794852): epsin-3 isoform X1 [K12471]
119795051: epsin-3-like isoform X1 [K12471]
119777826: epidermal growth factor receptor substrate 15-like 1 isoform X1 [K12472]
119778227: uncharacterized protein LOC119778227 [K12472]
eps15 (119780865): epidermal growth factor receptor substrate 15 isoform X1 [K12472]
119785208: epidermal growth factor receptor substrate 15-like 1 isoform X1 [K12472]
ldlra (119786850): low density lipoprotein receptor a isoform X1 [K12473]
ldlrb (119788236): low-density lipoprotein receptor [K12473]
si:dkey-19b23.8 (119773416): uncharacterized protein si:dkey-19b23.8 [K12474]
si:dkey-71h2.2 (119785125): low density lipoprotein receptor adapter protein 1 isoform X1 [K12474]
ldlrap1b (119788420): LOW QUALITY PROTEIN: low density lipoprotein receptor adapter protein 1b [K12474]
ldlrap1a (119792930): low density lipoprotein receptor adapter protein 1a isoform X1 [K12474]
dab2 (119796446): disabled homolog 2 [K12475]
ehd3 (119788683): EH domain-containing protein 3 isoform X1 [K12476]
ehd4 (119793679): EH domain-containing protein 4 [K12477]
eea1 (119792993): early endosome antigen 1 isoform X1 [K12478]
vps45 (119794530): vacuolar protein sorting-associated protein 45 [K12479]
rabep1 (119799055): rab GTPase-binding effector protein 1 isoform X1 [K12480]
119774087: rabenosyn-5 [K12481]
rufy1 (119783213): RUN and FYVE domain-containing protein 1 [K12482]
rufy2 (119789616): RUN and FYVE domain-containing protein 2 isoform X1 [K12482]
ehd1a (119784496): EH domain-containing protein 1a [K12483]
119771276: rab11 family-interacting protein 2 [K12484]
rab11fip5a (119779694): uncharacterized protein rab11fip5a isoform X1 [K12484]
rab11fip1a (119783940): rab11 family-interacting protein 1 isoform X1 [K12484]
rab11fip5b (119797024): rab11 family-interacting protein 1 [K12484]
rab11fip4a (119771522): rab11 family-interacting protein 4A [K12485]
119788235: rab11 family-interacting protein 4B-like [K12485]
rab11fip3 (119793740): rab11 family-interacting protein 3 [K12485]
smap2 (119779517): stromal membrane-associated protein 2 isoform X1 [K12486]
smap1 (119783298): stromal membrane-associated protein 1 [K12486]
119792735: stromal membrane-associated protein 1-like isoform X1 [K12486]
git2a (119786566): ARF GTPase-activating protein GIT2a isoform X1 [K12487]
git2b (119791011): ARF GTPase-activating protein GIT2b isoform X1 [K12487]
asap2b (119773678): arf-GAP with SH3 domain, ANK repeat and PH domain-containing protein 2b isoform X1 [K12488]
119778782: arf-GAP with SH3 domain, ANK repeat and PH domain-containing protein 1-like isoform X1 [K12488]
unm_sa1614 (119780713): arf-GAP with SH3 domain, ANK repeat and PH domain-containing protein 2 isoform X1 [K12488]
asap1b (119791681): arf-GAP with SH3 domain, ANK repeat and PH domain-containing protein 1 isoform X1 [K12488]
asap2a (119797823): arf-GAP with SH3 domain, ANK repeat and PH domain-containing protein 2a isoform X1 [K12488]
acap1 (119783410): arf-GAP with coiled-coil, ANK repeat and PH domain-containing protein 1 [K12489]
119787656: arf-GAP with coiled-coil, ANK repeat and PH domain-containing protein 2-like isoform X1 [K12489]
zgc:162872 (119791546): BAR_ACAPs and ArfGap_ACAP domain-containing protein [K12489]
119791769: arf-GAP with coiled-coil, ANK repeat and PH domain-containing protein 3-like isoform X1 [K12489]
119799433: arf-GAP with coiled-coil, ANK repeat and PH domain-containing protein 3-like isoform X1 [K12489]
arap3 (119784579): arf-GAP with Rho-GAP domain, ANK repeat and PH domain-containing protein 3 [K12490]
agap1 (119795358): arf-GAP with GTPase, ANK repeat and PH domain-containing protein 1 isoform X1 [K12491]
agap3 (119796999): arf-GAP with GTPase, ANK repeat and PH domain-containing protein 3 isoform X1 [K12491]
119795521: ADP-ribosylation factor GTPase-activating protein 1-like isoform X1 [K12492]
arfgap3 (119789349): ADP-ribosylation factor GTPase-activating protein 3 [K12493]
arfgap2 (119797692): ADP-ribosylation factor GTPase-activating protein 2 isoform X1 [K12493]
psd2 (119778417): PH and SEC7 domain-containing protein 2 isoform X1 [K12494]
119781544: PH and SEC7 domain-containing protein 4 isoform X1 [K12494]
119782496: PH and SEC7 domain-containing protein 1-like isoform X1 [K12494]
psda (119798747): PH and SEC7 domain-containing protein 1 isoform X1 [K12494]
iqsec3b (119772457): IQ motif and SEC7 domain-containing protein 3 isoform X1 [K12495]
119781377: IQ motif and SEC7 domain-containing protein 1-like isoform X1 [K12495]
iqsec3a (119785659): IQ motif and SEC7 domain-containing protein 3 isoform X1 [K12495]
119791975: IQ motif and SEC7 domain-containing protein 1-like [K12495]
iqsec1b (119799062): IQ motif and SEC7 domain-containing protein 1 isoform X1 [K12495]
iqsec2b (119799335): IQ motif and SEC7 domain-containing protein 1 isoform X1 [K12495]
amph (119779375): amphiphysin [K12562]
bin1a (119788724): myc box-dependent-interacting protein 1 isoform X1 [K12562]
bin1b (119794664): myc box-dependent-interacting protein 1b isoform X1 [K12562]
cav4a (119775100): caveolin-2 [K12958]
119779964: caveolin-2-like [K12958]
cav2 (119780437): caveolin-2 [K12958]
cav3 (119780079): caveolin-3 [K12959]
nedd4l (119776522): E3 ubiquitin-protein ligase NEDD4-like isoform X1 [K13305; EC 2.3.2.26]
folr (119771765): folate receptor [K13649]
pip5kl1 (119773641): phosphatidylinositol 4-phosphate 5-kinase-like protein 1 isoform X1 [K13712; EC 2.7.1.68]
119789935: phosphatidylinositol 4-phosphate 5-kinase-like protein 1 isoform X1 [K13712; EC 2.7.1.68]
chmp7 (119790889): charged multivesicular body protein 7 isoform X1 [K15053]
zgc:101810 (119773420): actin-related protein 2-B [K17260]
119798082: actin-related protein 2-B isoform X1 [K17260]
119795487: arf-GAP with GTPase, ANK repeat and PH domain-containing protein 1-like [K17848]
agap2 (119799375): arf-GAP with GTPase, ANK repeat and PH domain-containing protein 2 isoform X1 [K17848]
snx2 (119784859): sorting nexin-2 isoform X1 [K17917]
119786466: sorting nexin-1-like isoform X1 [K17917]
snx1a (119793959): sorting nexin-1a [K17917]
snx3 (119781247): sorting nexin-3 [K17918]
snx12 (119795218): sorting nexin-12 isoform X1 [K17918]
119779329: sorting nexin-4-like [K17919]
119788736: LOW QUALITY PROTEIN: sorting nexin-4-like [K17919]
si:dkey-28n18.9 (119785423): sorting nexin-6 [K17920]
snx6 (119793668): sorting nexin-6 isoform X1 [K17920]
snx5 (119797701): sorting nexin-5 [K17920]
119771780: arf-GAP with Rho-GAP domain, ANK repeat and PH domain-containing protein 1-like isoform X1 [K18439]
119785602: arf-GAP with Rho-GAP domain, ANK repeat and PH domain-containing protein 1 isoform X1 [K18439]
zmp:0000000660 (119791844): arf-GAP with Rho-GAP domain, ANK repeat and PH domain-containing protein 2 [K18440]
119774838: cytohesin-4-like [K18441]
cyth1a (119778273): cytohesin-1a isoform X1 [K18441]
119781839: cytohesin-4-like isoform X1 [K18441]
si:dkey-283b15.4 (119783027): cytohesin-2 isoform X1 [K18441]
119792875: cytohesin-3-like [K18441]
cyth1b (119793619): cytohesin-1b isoform X1 [K18441]
cyth3b (119798344): cytohesin-3 [K18441]
arfgef2 (119776742): brefeldin A-inhibited guanine nucleotide-exchange protein 2 [K18442]
arfgef1 (119788969): brefeldin A-inhibited guanine nucleotide-exchange protein 1 isoform X1 [K18442]
gbf1 (119773948): Golgi-specific brefeldin A-resistance guanine nucleotide exchange factor 1 isoform X1 [K18443]
wash1 (119772456): WASH complex subunit 1 [K18461]
washc2c (119788557): WASH complex subunit 2 isoform X1 [K18462]
washc3 (119789327): WASH complex subunit 3 [K18463]
washc5 (119777096): WASH complex subunit 5 [K18464]
washc4 (119796777): WASH complex subunit 4 isoform X1 [K18465]
vps26a (119789614): vacuolar protein sorting-associated protein 26A [K18466]
vps26bl (119791633): vacuolar protein sorting-associated protein 26B-like [K18466]
vps26b (119795390): vacuolar protein sorting-associated protein 26B [K18466]
vps29 (119790252): vacuolar protein sorting-associated protein 29 isoform X1 [K18467]
vps35 (119798259): vacuolar protein sorting-associated protein 35 [K18468]
119772731: actin-related protein 3-like [K18584]
119781593: actin-related protein 3 [K18584]
prkcz (119772566): protein kinase C zeta type isoform X1 [K18952; EC 2.7.11.13]
sparta (119779210): spartin [K19366]
spartb (119789490): spartin [K19366]
spg21 (119796088): maspardin [K19367]
zfyve27 (119774359): protrudin [K19368]
wipf1b (119792670): WAS/WASL-interacting protein family member 1 isoform X1 [K19475]
wipf3 (119793208): WAS/WASL-interacting protein family member 3 isoform X1 [K19475]
wipf2a (119796348): WAS/WASL-interacting protein family member 2 isoform X1 [K19475]
wipf2b (119796886): WAS/WASL-interacting protein family member 2b isoform X1 [K19475]
ist1 (119782722): vacuolar protein sorting-associated protein IST1 [K19476]
119776232: endophilin-B2-like isoform X1 [K21269]
sh3glb2a (119789293): endophilin-B2a isoform X1 [K21269]
cblc (119771898): E3 ubiquitin-protein ligase CBL-C isoform X1 [K22518; EC 2.3.2.27]
dnm2a (119785325): dynamin-3 isoform X1 [K23484; EC 3.6.5.5]
dnm2b (119798034): dynamin-2 isoform X1 [K23484; EC 3.6.5.5]
smad3b (119780404): mothers against decapentaplegic homolog 3 [K23605]
smad3a (119799095): mothers against decapentaplegic homolog 3 [K23605]
si:dkey-197j19.6 (119776651): neural Wiskott-Aldrich syndrome protein [K23612]
wasla (119777770): LOW QUALITY PROTEIN: WASP like actin nucleation promoting factor a [K23612]
119791961: neural Wiskott-Aldrich syndrome protein-like isoform X1 [K23612]
chmp4c (119791662): charged multivesicular body protein 4c [K24782]
